Organism: Alcanivorax hongdengensis A-11-3. Proteins placed by automatic annotation (unreviewed entries).

Sub-pathway: ADP-L-glycero-beta-D-manno-heptose from D-glycero-beta-D-manno-heptose 7-phosphate
Step 1 of 4: D-glycero-beta-D-manno-heptose-7-phosphate kinase (EC 2.7.1.167); D-glycero-beta-D-manno-heptose 1-phosphate adenylyltransferase (EC 2.7.7.70). Genes: hldE (A11A3_03679, L0WEJ5)
  D-glycero-beta-D-manno-heptose 7-phosphate + ATP = D-glycero-beta-D-manno-heptose 1,7-bisphosphate + ADP + H(+) [RHEA:27473]
  D-glycero-beta-D-manno-heptose 1-phosphate + ATP + H(+) = ADP-D-glycero-beta-D-manno-heptose + diphosphate [RHEA:27465]

Pathway: ADP-L-glycero-beta-D-manno-heptose biosynthesis (nucleotide-sugar biosynthesis) in Alcanivorax hongdengensis A-11-3.
